Protoporphyrin-IX biosynthesis in Camelus dromedarius

Class: Porphyrin-containing compound metabolism. Proteins placed by automatic annotation (unreviewed entries).

Sub-pathway: 5-aminolevulinate from glycine
Step 1 of 1: 5-aminolevulinate synthase (EC 2.3.1.37). Genes: Cadr_000003279 (A0A5N4C2Z2), Cadr_000020414 (A0A5N4D012)
  succinyl-CoA + glycine + H(+) = 5-aminolevulinate + CO2 + CoA [RHEA:12921]

Sub-pathway: coproporphyrinogen-III from 5-aminolevulinate
Step 1 of 4: porphobilinogen synthase (EC 4.2.1.24). Genes: Cadr_000016071 (A0A5N4E902)
  2 5-aminolevulinate = porphobilinogen + 2 H2O + H(+) [RHEA:24064]
Step 4 of 4: uroporphyrinogen decarboxylase (EC 4.1.1.37). Genes: Cadr_000013822 (A0A5N4DBK2)
  uroporphyrinogen III + 4 H(+) = coproporphyrinogen III + 4 CO2 [RHEA:19865]
  uroporphyrinogen I + 4 H(+) = coproporphyrinogen I + 4 CO2 [RHEA:31239]

Sub-pathway: protoporphyrinogen-IX from coproporphyrinogen-III (O2 route)
Step 1 of 1: coproporphyrinogen oxidase (EC 1.3.3.3). Genes: Cadr_000000921 (A0A5N4EL17)
  coproporphyrinogen III + O2 + 2 H(+) = protoporphyrinogen IX + 2 CO2 + 2 H2O [RHEA:18257]

Sub-pathway: protoporphyrin-IX from protoporphyrinogen-IX
Step 1 of 1: protoporphyrinogen oxidase (EC 1.3.3.4). Genes: Cadr_000024533 (A0A5N4CMK8)
  protoporphyrinogen IX + 3 O2 = protoporphyrin IX + 3 H2O2 [RHEA:25576]
